Phosphatidylethanolamine biosynthesis in Pelusios castaneus

Class: Phospholipid metabolism. Proteins placed by automatic annotation (unreviewed entries).

Sub-pathway: phosphatidylethanolamine from CDP-diacylglycerol
Step 2 of 2: phosphatidylserine decarboxylase (EC 4.1.1.65). Genes: PISD (A0A8C8RPZ2)
  a 1,2-diacyl-sn-glycero-3-phospho-L-serine + H(+) = a 1,2-diacyl-sn-glycero-3-phosphoethanolamine + CO2 [RHEA:20828]

Not placed at a step:
Other members. Genes: ENSPCEG00000004566.1 (A0A8C8RH08), ENSPCEG00000012776.1 (A0A8C8S778)
